L-cysteine biosynthesis in Limoniibacter endophyticus

Class: Amino-acid biosynthesis. Proteins placed by automatic annotation (unreviewed entries).

Sub-pathway: L-cysteine from L-serine
Step 1 of 2: serine O-acetyltransferase (EC 2.3.1.30). Genes: GCM10010136_02940 (A0A8J3DFQ5)
  L-serine + acetyl-CoA = O-acetyl-L-serine + CoA [RHEA:24560]
